L-leucine biosynthesis in Sphingomonas panacisoli

Class: Amino-acid biosynthesis. Proteins placed by automatic annotation (unreviewed entries).

Sub-pathway: L-leucine from 3-methyl-2-oxobutanoate
Step 1 of 4: 2-isopropylmalate synthase (EC 2.3.3.13). Genes: leuA (FPZ24_07690, A0A5B8LH22)
  3-methyl-2-oxobutanoate + acetyl-CoA + H2O = (2S)-2-isopropylmalate + CoA + H(+) [RHEA:21524]
Step 2 of 4: 3-isopropylmalate dehydratase (EC 4.2.1.33). Genes: leuC (FPZ24_05990, A0A5B8LGS3), leuD (FPZ24_05995, A0A5B8LIZ9)
  (2R,3S)-3-isopropylmalate = (2S)-2-isopropylmalate [RHEA:32287]
Step 3 of 4: 3-isopropylmalate dehydrogenase (EC 1.1.1.85). Genes: leuB (FPZ24_13220, A0A5B8LJN5)
  (2R,3S)-3-isopropylmalate + NAD(+) = 4-methyl-2-oxopentanoate + CO2 + NADH [RHEA:32271]
Step 4 of 4: branched-chain-amino-acid transaminase (EC 2.6.1.42). Genes: FPZ24_03995 (A0A5B8LGJ1)
  L-isoleucine + 2-oxoglutarate = (S)-3-methyl-2-oxopentanoate + L-glutamate [RHEA:24801]
  L-valine + 2-oxoglutarate = 3-methyl-2-oxobutanoate + L-glutamate [RHEA:24813]
  L-leucine + 2-oxoglutarate = 4-methyl-2-oxopentanoate + L-glutamate [RHEA:18321]
